Pathway: Biosynthesis of various plant secondary metabolites - Methanocella conradii
KEGG pathway mez00999
Organism: Methanocella conradii (Prokaryotes > Archaea > Methanobacteriota > Methanocella)
The steps and any description are KEGG's general ones. This genome's genes are matched to them by orthology.
Class: Metabolism > Biosynthesis of other secondary metabolites

[Reactions]
- L-Methionine => S-Adenosyl-L-methionine. Orthophosphate + Diphosphate + S-Adenosyl-L-methionine <=> ATP + L-Methionine + H2O (R00177, EC 2.5.1.6). Catalysed by S-adenosylmethionine synthetase: mat (Mtc_0989), metK (Mtc_2312).
- 3-Dehydroshikimate => 3,5-Dehydroshikimate. 3-Dehydroshikimate + NADP+ <=> 3,5-Dehydroshikimate + NADPH + H+ (R12885, EC 1.1.1.25). Catalysed by shikimate dehydrogenase: aroE (Mtc_0333).
